FAD biosynthesis in Malikia spinosa

Class: Cofactor biosynthesis. Proteins placed by automatic annotation (unreviewed entries).

Sub-pathway: FAD from FMN
Step 1 of 1: FAD synthase (EC 2.7.7.2); riboflavin kinase (EC 2.7.1.26). Genes: C6P61_02685 (A0A2S9KHY1)
  FMN + ATP + H(+) = FAD + diphosphate [RHEA:17237]
  riboflavin + ATP = FMN + ADP + H(+) [RHEA:14357]
